(R,R)-butane-2,3-diol biosynthesis in Microbacterium laevaniformans

Class: Polyol metabolism. Proteins placed by automatic annotation (unreviewed entries).

Sub-pathway: (R,R)-butane-2,3-diol from pyruvate
Step 2 of 3: acetolactate decarboxylase (EC 4.1.1.5). Genes: alsD (Mlaev_00973, A0A150HG74)
  (2S)-2-acetolactate + H(+) = (R)-acetoin + CO2 [RHEA:21580]
